A KEGG organism pathway
Organism: Luteimonas fraxinea (Prokaryotes > Bacteria > other Gammaproteobacteria > Luteimonas)
Genes are placed on KEGG's reference pathway by orthology. The organism may not use every step.

Reactions
* 3-Hydroxy-3-(4-methylpent-3-en-1-yl)glutaryl-CoA => 7-Methyl-3-oxo-6-octenoyl-CoA. 3-Hydroxy-3-(4-methylpent-3-en-1-yl)glutaryl-CoA <=> 7-Methyl-3-oxo-6-octenoyl-CoA + Acetate (R08090, EC 4.1.3.4). Catalysed by hydroxymethylglutaryl-CoA lyase: LU699_17780.
* 7-Methyl-3-oxo-6-octenoyl-CoA => 5-Methylhex-4-enoyl-CoA. 7-Methyl-3-oxo-6-octenoyl-CoA + CoA <=> 5-Methylhex-4-enoyl-CoA + Acetyl-CoA (R08091, EC 2.3.1.16). Catalysed by acetyl-CoA acyltransferase: LU699_17330.
* (2E)-5-Methylhexa-2,4-dienoyl-CoA => 3-Hydroxy-5-methylhex-4-enoyl-CoA. (2E)-5-Methylhexa-2,4-dienoyl-CoA + H2O <=> 3-Hydroxy-5-methylhex-4-enoyl-CoA (R08093, EC 4.2.1.17). Catalysed by 3-hydroxyacyl-CoA dehydrogenase / enoyl-CoA hydratase / 3-hydroxybutyryl-CoA epimerase: LU699_00705.
* 3-Hydroxy-5-methylhex-4-enoyl-CoA => 5-Methyl-3-oxo-4-hexenoyl-CoA. 3-Hydroxy-5-methylhex-4-enoyl-CoA + NAD+ <=> 5-Methyl-3-oxo-4-hexenoyl-CoA + NADH + H+ (R08094, EC 1.1.1.35). Catalysed by 3-hydroxyacyl-CoA dehydrogenase / enoyl-CoA hydratase / 3-hydroxybutyryl-CoA epimerase: LU699_00705.
* 5-Methyl-3-oxo-4-hexenoyl-CoA => 3-Methylcrotonyl-CoA. 5-Methyl-3-oxo-4-hexenoyl-CoA + CoA <=> 3-Methylcrotonyl-CoA + Acetyl-CoA (R08095, EC 2.3.1.16). Catalysed by acetyl-CoA acyltransferase: LU699_17330.
* cis-2-Methyl-5-isopropylhexa-2,5-dienoyl-CoA => 3-Hydroxy-2,6-dimethyl-5-methylene-heptanoyl-CoA. cis-2-Methyl-5-isopropylhexa-2,5-dienoyl-CoA + H2O <=> 3-Hydroxy-2,6-dimethyl-5-methylene-heptanoyl-CoA (R06411, EC 4.2.1.17). Catalysed by 3-hydroxyacyl-CoA dehydrogenase / enoyl-CoA hydratase / 3-hydroxybutyryl-CoA epimerase: LU699_00705.
* trans-2-Methyl-5-isopropylhexa-2,5-dienoyl-CoA => 3-Hydroxy-2,6-dimethyl-5-methylene-heptanoyl-CoA. trans-2-Methyl-5-isopropylhexa-2,5-dienoyl-CoA + H2O <=> 3-Hydroxy-2,6-dimethyl-5-methylene-heptanoyl-CoA (R06412, EC 4.2.1.17). Catalysed by 3-hydroxyacyl-CoA dehydrogenase / enoyl-CoA hydratase / 3-hydroxybutyryl-CoA epimerase: LU699_00705.
* Links (R)-(+)-Citronellal and Citronellate. (R)-(+)-Citronellal + NAD+ + H2O <=> Citronellate + NADH + H+ (R08087, EC 1.2.1.-). Catalysed by citronellol/citronellal dehydrogenase: LU699_10210.
* Links (S)-(-)-Citronellal and Citronellate. (S)-(-)-Citronellal + NAD+ + H2O <=> Citronellate + NADH + H+ (R08096, EC 1.2.1.-). Catalysed by citronellol/citronellal dehydrogenase: LU699_10210.
* Links beta-Citronellol and (R)-(+)-Citronellal. beta-Citronellol + NAD+ <=> (R)-(+)-Citronellal + NADH + H+ (R10125, EC 1.1.1.-). Catalysed by citronellol/citronellal dehydrogenase: LU699_10210.
* Links (-)-Citronellol and (S)-(-)-Citronellal. (-)-Citronellol + NAD+ <=> (S)-(-)-Citronellal + NADH + H+ (R10126, EC 1.1.1.-). Catalysed by citronellol/citronellal dehydrogenase: LU699_10210.

The pathway described above: Pinene, camphor and geraniol degradation - Luteimonas fraxinea
KEGG pathway lfx00907
Class: Metabolism > Metabolism of terpenoids and polyketides
